Amino acid metabolism > biosynthesis > shikimate family > shikimate pathway > 3-deoxy-D-arabino-heptulosonate 7-phosphate (DAHP) synthase
Capsicum annuum, MapMan bin assignment (PLAZA 5.0)

Identifier: 4.1.5.1.1
Parent bin: Amino acid metabolism > biosynthesis > shikimate family > shikimate pathway

Genes assigned to this bin (4):
- CAN.G905.33
- CAN.G970.11
- CAN.G523.51
- CAN.G905.34
